CMP-3-deoxy-D-manno-octulosonate biosynthesis

Organism: Zea mays Ky21
Source: MaizeGDB_E2P2_Ky21 E2P2 pathway table (computationally predicted pathway/genome database)

Reactions in order:
1. D-ribulose 5-phosphate => aldehydo-D-arabinose 5-phosphate (EC 5.3.1.13; DARAB5PISOM-RXN)
   enzyme: arabinose-5-phosphate isomerase, encoded by Zm00031ab216180, Zm00031ab241940
2. aldehydo-D-arabinose 5-phosphate <=> D-arabinofuranose 5-phosphate (RXN-16804; spontaneous)
3. D-arabinofuranose 5-phosphate + H2O + phosphoenolpyruvate => 3-deoxy-D-manno-octulosonate 8-phosphate + phosphate (EC 2.5.1.55; KDO-8PSYNTH-RXN)
   enzyme: 3-deoxy-8-phosphooctulonate synthase, encoded by Zm00031ab143220
4. 3-deoxy-D-manno-octulosonate 8-phosphate + H2O => 3-deoxy-α-D-manno-2-octulosonate + phosphate (EC 3.1.3.45; KDO-8PPHOSPHAT-RXN)
   no enzyme is linked to this step in the database
5. 3-deoxy-α-D-manno-2-octulosonate + CTP => CMP-3-deoxy-β-D-manno-octulosonate + diphosphate (EC 2.7.7.38; CPM-KDOSYNTH-RXN)
   enzyme: 3-deoxy-manno-octulosonate cytidylyltransferase, encoded by Zm00031ab357320

Genes (4): Zm00031ab216180, Zm00031ab241940, Zm00031ab143220, Zm00031ab357320

Identifier: PWY-1269
Synonyms: CMP-Kdo biosynthesis I
Pathway class: CMP-3-deoxy-D-manno-octulosonate Biosynthesis
Linked pathways: CMP-3-deoxy-β-D-manno-octulosonate -> Kdo transfer to lipid IVA I
Evidence in the reference record: experimental

Summary (from the reference record of this pathway):
This pathway is almost identical to CMP-KDO biosynthesis II (from D-arabinose 5-phosphate), were it not for the first step (D-arabinose 5-phosphate ← D-ribulose 5-phosphate) which has not been shown to exist in plants yet. The existence of a potential arabinose 5-phosphate isomerase has however been postulated, and a gene sharing sequence homology with the E. coli gene (kdsD) encoding this enzyme has been brought forward [PMID 15070398].
